A KEGG organism pathway
Organism: Kosakonia radicincitans (Prokaryotes > Bacteria > Enterobacteria > Kosakonia)
Genes are placed on KEGG's reference pathway by orthology. The organism may not use every step.

## Genes
  rnc (A3780_17355): ribonuclease III [K03685; EC 3.1.26.3]
  A3780_00790: oligoribonuclease [K13288; EC 3.1.-.-]

This pathway is Ribosome biogenesis in eukaryotes - Kosakonia radicincitans.
KEGG pathway krd03008
Class: Genetic Information Processing > Translation

Ribosomes are the cellular factories responsible for making proteins. In eukaryotes, ribosome biogenesis involves the production and correct assembly of four rRNAs and about 80 ribosomal proteins. It requires hundreds of factors not present in the mature particle. In the absence of these proteins, ribosome biogenesis is stalled and cell growth is terminated even under optimal growth conditions. The primary pre-rRNA transcript is assembled into the 90S pre-ribosome, which contains both 40S and 60S assembly factors. Within this complex, the pre-rRNA is cleaved. pre-60S ribosomes are subjected to several sequential processing steps in the nucleoplasm involving numerous assembly intermediates before it is exported to the cytoplasm and matured into the 60S ribosomal subunit. The pre-40S ribosome is matured to the small ribosomal subunit in the cytoplasm by cleavage.
